Gut microbiome atlas model msp_0579: Nitrotoluene degradation
Organism: unclassified Lachnospiraceae (metagenomic species pangenome msp_0579)
3 reactions.
The model file names no subsystems; reactions are grouped by the subsystem or pathway that their identifiers have in BiGG, VMH, KEGG or MetaCyc, so a group may be only a fragment of its pathway.

- 2 NADPH + 2 H+ + Trinitrotoluene => H2O + 2 NADP + 4-Hydroxylamino-2,6-dinitrotoluene in the cytosol. rxn07804 (EC 1.-.-.-), no gene assigned.
- 2 NADH + 2 H+ + Trinitrotoluene => H2O + 2 NAD + 4-Hydroxylamino-2,6-dinitrotoluene in the cytosol. rxn07807 (EC 1.-.-.-), no gene assigned.
- 2 NADH + 2 H+ + Trinitrotoluene <=> H2O + 2 NAD + 2-Hydroxylamino-4,6-dinitrotoluene in the cytosol. rxn07832 (EC 1.-.-.-), no gene assigned.